Carbohydrate-active enzymes of one genome, by CAZy family (locus or protein name [GenBank protein]).
Glycoside Hydrolases (GH) in 3 proteins; GlycosylTransferases (GT) in 23 proteins; Carbohydrate Esterases (CE) in 1 proteins; Carbohydrate-Binding Modules (CBM) in 1 proteins

GH23
  BLD39_05620 [APA56174.1]
GH23+CBM50
  BLD39_06510 [APA56347.1]
GH73
  BLD39_01890 [APA55486.1]
GT2
  BLD39_03825 [APA55844.1]
  BLD39_03775 [APA55834.1]
  BLD39_03865 [APA55851.1]
GT4
  BLD39_03880 [APA55854.1]
  BLD39_03870 [APA55852.1]
  BLD39_03860 [APA55850.1]
  BLD39_02330 [APA55569.1]
GT9
  BLD39_03840 [APA55846.1]
  BLD39_03770 [APA55833.1]
GT10
  BLD39_02335 [APA55570.1]
GT19
  BLD39_08200 [APA56664.1]
GT28
  BLD39_04320 [APA55937.1]
GT30
  BLD39_06280 [APA56301.1]
GT32
  BLD39_03820 [APA55843.1]
GT42
  BLD39_03810 [APA55841.1]
GT51
  BLD39_07085 [APA56456.1]
  BLD39_08555 [APA56732.1]
GT66
  BLD39_03875 [APA55853.1]
GT107+GT107
  BLD39_02380 [APA55579.1]
GT119
  BLD39_06830 [APA56409.1]
  BLD39_04325 [APA55938.1]
GTnc
  BLD39_02865 [APA55669.1]
  BLD39_01910 [APA55490.1]
CE11
  BLD39_00070 [APA55163.1]

Together, these records describe Campylobacter coli BP3183.